Organism: Panicum hallii
Source: MapMan bin assignment (PLAZA 5.0)

Genes assigned to this bin (2):
- Pahal.3G057900
- Pahal.8G070100

MapMan bin: Vesicle trafficking > post-Golgi trafficking > clathrin coated vesicle (CCV) machinery > AP-2 cargo adaptor complex > small subunit sigma (AP2S)
Identifier: 22.3.1.3.4
Parent bin: Vesicle trafficking > post-Golgi trafficking > clathrin coated vesicle (CCV) machinery > AP-2 cargo adaptor complex
